AMP biosynthesis via de novo pathway in Clostridium amylolyticum

Class: Purine metabolism. Proteins placed by automatic annotation (unreviewed entries).

Sub-pathway: AMP from IMP
Step 1 of 2: adenylosuccinate synthase (EC 6.3.4.4). Genes: purA (SAMN05444401_2032, A0A1M6FQ64)
  IMP + L-aspartate + GTP = N(6)-(1,2-dicarboxyethyl)-AMP + GDP + phosphate + 2 H(+) [RHEA:15753]
Step 2 of 2: adenylosuccinate lyase (EC 4.3.2.2). Genes: SAMN05444401_1424 (A0A1M6DDB1)
  N(6)-(1,2-dicarboxyethyl)-AMP = fumarate + AMP [RHEA:16853]
  (2S)-2-[5-amino-1-(5-phospho-beta-D-ribosyl)imidazole-4-carboxamido]succinate = 5-amino-1-(5-phospho-beta-D-ribosyl)imidazole-4-carboxamide + fumarate [RHEA:23920]
